Chromatin organisation > nucleosome remodeling > INO80 chromatin remodeling complex > component IES6
Zea mays, MapMan bin assignment (MapMan store resource 537)

Identifier: 12.4.3.4
Parent bin: Chromatin organisation > nucleosome remodeling > INO80 chromatin remodeling complex

Genes assigned to this bin (1):
- LOC100280831 (nucleus protein)
